One subsystem of EMBL GEMs Sphingomonas changbaiensis NBRC 104936, a genome-scale metabolic model of Sphingomonas changbaiensis NBRC 104936: 4 reactions and 6 genes.
The model file names no subsystems; reactions are grouped by the subsystem or pathway that their identifiers have in BiGG, VMH, KEGG or MetaCyc, so a group may be only a fragment of its pathway.

1. Glycerol-3-phosphate dehydrogenase (FAD), EC 1.1.99.5
   Flavin adenine dinucleotide oxidized + Glycerol 3-phosphate -> Dihydroxyacetone phosphate + Flavin adenine dinucleotide reduced  (cytosol)
   Genes: WP_046349517.1

2. Inositol 2-dehydrogenase, EC 1.1.1.18
   Myo-Inositol + Nicotinamide adenine dinucleotide -> H+ + Nicotinamide adenine dinucleotide - reduced + 2-Inosose  (cytosol)
   Genes: WP_046348145.1 or WP_046349058.1

3. 3-oxoacid CoA-transferase (Succinyl-CoA: acetoacetate), EC 2.8.3.5
   Acetoacetate + Succinyl-CoA -> Acetoacetyl-CoA + Succinate  (cytosol)
   Genes: WP_046346907.1 or (WP_046346906.1 and WP_046346907.1)

4. Pyruvate,phosphate dikinase., EC 2.7.9.1
   ATP + Phosphate + Pyruvate -> AMP + H+ + Phosphoenolpyruvate + Diphosphate  (cytosol)
   Genes: WP_046348480.1

Genes: WP_046349517.1, WP_046348145.1, WP_046349058.1, WP_046346907.1, WP_046346906.1, WP_046348480.1

Subsystem: Central Metabolism